A KEGG organism pathway
Organism: Leptospira mgodei (Prokaryotes > Bacteria > Spirochaetota > Leptospira)
Projected from a reference pathway through KEGG orthologs, so not all of it need apply to this organism.
Only part of this genome's gene assignments is listed here.

[Reactions]
- 2-Oxo-3-hydroxy-4-phosphobutanoate <=> O-Phospho-4-hydroxy-L-threonine. O-Phospho-4-hydroxy-L-threonine + 2-Oxoglutarate <=> 2-Oxo-3-hydroxy-4-phosphobutanoate + L-Glutamate (R05085, EC 2.6.1.52). Catalysed by phosphoserine aminotransferase: serC (AB3N62_11965).
- Pyridoxine phosphate => Pyridoxal phosphate. Pyridoxine phosphate + Oxygen <=> Hydrogen peroxide + Pyridoxal phosphate (R00278, EC 1.4.3.5). Catalysed by pyridoxamine 5'-phosphate oxidase: pdxH (AB3N62_06775).
- O-Phospho-4-hydroxy-L-threonine => 4-Hydroxy-L-threonine. O-Phospho-4-hydroxy-L-threonine + H2O <=> 4-Hydroxy-L-threonine + Orthophosphate (R05086, EC 4.2.3.1). Catalysed by threonine synthase: thrC (AB3N62_01240).
- Pyridoxine <=> Pyridoxal. Pyridoxine + Oxygen <=> Pyridoxal + Hydrogen peroxide (R01711, EC 1.4.3.5). Catalysed by pyridoxamine 5'-phosphate oxidase: pdxH.
- Pyridoxamine phosphate => Pyridoxal phosphate. Pyridoxamine phosphate + H2O + Oxygen <=> Pyridoxal phosphate + Ammonia + Hydrogen peroxide (R00277, EC 1.4.3.5). Catalysed by pyridoxamine 5'-phosphate oxidase: pdxH.
- Pyridoxamine <=> Pyridoxal. Pyridoxamine + H2O + Oxygen <=> Pyridoxal + Ammonia + Hydrogen peroxide (R01710, EC 1.4.3.5). Catalysed by pyridoxamine 5'-phosphate oxidase: pdxH.

Name of this pathway: Vitamin B6 metabolism - Leptospira mgodei
KEGG pathway lmgo00750
Class: Metabolism > Metabolism of cofactors and vitamins
